ANP32CP: predicted functional interactions
Reactome functional interaction network. Organism: Homo sapiens.

- ANP32CP has a predicted functional interaction (classifier score) with ANP32B (0.89).